Folate Metabolism in Thermoanaerobacter wiegelii Rt8 B1
Subsystem of EMBL GEMs Thermoanaerobacter wiegelii Rt8 B1, a genome-scale metabolic model of Thermoanaerobacter wiegelii Rt8 B1. It holds 10 reactions and 8 genes.
The model file names no subsystems; reactions are grouped by the subsystem or pathway that their identifiers have in BiGG, VMH, KEGG or MetaCyc, so a group may be only a fragment of its pathway.

reaction | equation | compartment | EC | gene rule | PMID
FTCD: Formimidoyltransferase cyclodeaminase reversible | 2 H+ + 5forthf c -> 5,10-Methenyltetrahydrofolate + Ammonium | cytosol | 4.3.1.4 | - | -
MTHFC: Methenyltetrahydrofolate cyclohydrolase | H2O + 5,10-Methenyltetrahydrofolate <-> 10-Formyltetrahydrofolate + H+ | cytosol | 3.5.4.9 | WP_003869840.1 or WP_014062326.1 or WP_014063515.1 | -
MTHFD: Methylenetetrahydrofolate dehydrogenase (NADP) | 5,10-Methylenetetrahydrofolate + NADP+ <-> 5,10-Methenyltetrahydrofolate + NADPH | cytosol | 1.5.1.5 | WP_003869840.1 | -
GCALDD: Glycolaldehyde dehydrogenase | Glycolaldehyde + H2O + NAD+ -> Glycolate + 2 H+ + NADH | cytosol | 1.2.1.21 | - | -
GLUFORT: Formimidoyltransferase cyclodeaminase | L-Glutamate + 5forthf c <-> H+ + 5,6,7,8-Tetrahydrofolate + N-Formimidoyl-L-glutamate | cytosol | 4.3.1.4 | WP_014062317.1 | -
FTHFLi: Formate-tetrahydrofolate ligase | ATP + Formate + 5,6,7,8-Tetrahydrofolate -> 10-Formyltetrahydrofolate + ADP + Phosphate | cytosol | 6.3.4.3 | WP_003869840.1 or WP_014063515.1 | -
HPPK: 2-amino-4-hydroxy-6-hydroxymethyldihydropteridine diphosphokinase | ATP + 2 Amino 4 hydroxy 6 hydroxymethyl 7 8 dihydropteridine -> AMP + H+ + 2 Amino 4 hydroxy 6 hydroxymethyl 7 8 dihydropteridine diphosphate | cytosol | - | WP_004400952.1 | -
FOLD3: Dihydropteroate synthase | 4-Aminobenzoate + 2 Amino 4 hydroxy 6 hydroxymethyl 7 8 dihydropteridine diphosphate -> Dihydropteroate + Diphosphate | cytosol | 2.5.1.15 | WP_003867801.1 or WP_014063512.1 | -
MTHFD2i: Methylenetetrahydrofolate dehydrogenase  NAD | 5,10-Methylenetetrahydrofolate + NAD+ -> 5,10-Methenyltetrahydrofolate + NADH | cytosol | 1.5.1.15 | WP_003869840.1 | -
MTHFR3: 5 10 methylenetetrahydrofolatereductase  NADPH | 2 H+ + 5,10-Methylenetetrahydrofolate + NADPH -> 5-Methyltetrahydrofolate + NADP+ | cytosol | 1.5.1.20 | WP_006569949.1 | -

Genes: WP_003867801.1, WP_014063512.1, WP_003869840.1, WP_014063515.1, WP_014062317.1, WP_004400952.1, WP_014062326.1, WP_006569949.1